L-methionine biosynthesis via de novo pathway in Enterococcus rotai

Class: Amino-acid biosynthesis. Proteins placed by automatic annotation (unreviewed entries).

Sub-pathway: L-homoserine from L-aspartate
Step 1 of 3: aspartate kinase (EC 2.7.2.4). Genes: ATZ35_01870 (A0A0U2WYF8)
  L-aspartate + ATP = 4-phospho-L-aspartate + ADP [RHEA:23776]
Step 2 of 3: aspartate-semialdehyde dehydrogenase (EC 1.2.1.11). Genes: asd (ATZ35_11740, A0A0U2MY09)
  L-aspartate 4-semialdehyde + phosphate + NADP(+) = 4-phospho-L-aspartate + NADPH + H(+) [RHEA:24284]
Step 3 of 3: homoserine dehydrogenase (EC 1.1.1.3). Genes: ATZ35_14030 (A0A0U2XHX7)
  L-homoserine + NADP(+) = L-aspartate 4-semialdehyde + NADPH + H(+) [RHEA:15761]

Sub-pathway: L-methionine from L-homocysteine (MetE route)
Step 1 of 1: 5-methyltetrahydropteroyltriglutamate--homocysteine S-methyltransferase (EC 2.1.1.14). Genes: metE (ATZ35_08265, A0A0U2XAM2)
  5-methyltetrahydropteroyltri-L-glutamate + L-homocysteine = tetrahydropteroyltri-L-glutamate + L-methionine [RHEA:21196]

Sub-pathway: O-acetyl-L-homoserine from L-homoserine
Step 1 of 1: homoserine O-acetyltransferase (EC 2.3.1.31). Genes: metAA (ATZ35_13145, A0A0U2XAZ3)
  L-homoserine + acetyl-CoA = O-acetyl-L-homoserine + CoA [RHEA:13701]
